Organism: Mus musculus (translated from human by orthology)

Regulation collected from pathway and interaction resources:
Foxp3 (Forkhead box protein P3) regulates transcription of [this gene product] [HTRIdb; PMID 20554955]

Target: Trdc
Identifier: A0A0G2JEU3